Thiamine diphosphate biosynthesis in Desulfurococcus mucosus DSM 2162

Class: Cofactor biosynthesis. Proteins placed by automatic annotation (unreviewed entries).

Sub-pathway: thiamine diphosphate from thiamine phosphate
Step 1 of 1: thiamine-phosphate kinase (EC 2.7.4.16). Genes: thiL (Desmu_0606, E8R8T8)
  thiamine phosphate + ATP = thiamine diphosphate + ADP [RHEA:15913]

Not placed at a step:
Member: tRNA uracil 4-sulfurtransferase (EC 2.8.1.4). Genes: thiI (Desmu_0574, E8R8Q7)
  [ThiI sulfur-carrier protein]-S-sulfanyl-L-cysteine + a uridine in tRNA + 2 reduced [2Fe-2S]-[ferredoxin] + ATP + H(+) = [ThiI sulfur-carrier protein]-L-cysteine + a 4-thiouridine in tRNA + 2 oxidized [2Fe-2S]-[ferredoxin] + AMP + diphosphate [RHEA:24176]
  [ThiS sulfur-carrier protein]-C-terminal Gly-Gly-AMP + S-sulfanyl-L-cysteinyl-[cysteine desulfurase] + AH2 = [ThiS sulfur-carrier protein]-C-terminal-Gly-aminoethanethioate + L-cysteinyl-[cysteine desulfurase] + A + AMP + 2 H(+) [RHEA:43340]
